Tetrahydrofolate interconversion in Rubrimonas cliftonensis

Class: One-carbon metabolism. Proteins placed by automatic annotation (unreviewed entries).

Member: glycine hydroxymethyltransferase (EC 2.1.2.1); D-alanine 2-hydroxymethyltransferase (EC 2.1.2.7). Genes: glyA (SAMN05444370_10223, A0A1H3WN04)
  (6R)-5,10-methylene-5,6,7,8-tetrahydrofolate + glycine + H2O = (6S)-5,6,7,8-tetrahydrofolate + L-serine [RHEA:15481]
  (6R)-5,10-methylene-5,6,7,8-tetrahydrofolate + D-alanine + H2O = 2-methylserine + (6S)-5,6,7,8-tetrahydrofolate [RHEA:10064]
Member: methylenetetrahydrofolate reductase (NADH) (EC 1.5.1.54); methylenetetrahydrofolate reductase [NAD(P)H] (EC 1.5.1.20). Genes: SAMN05444370_10290 (A0A1H3WRB0), SAMN05444370_11273 (A0A1H4E744)
  (6S)-5-methyl-5,6,7,8-tetrahydrofolate + NAD(+) = (6R)-5,10-methylene-5,6,7,8-tetrahydrofolate + NADH + H(+) [RHEA:19821]
Member: formate--tetrahydrofolate ligase (EC 6.3.4.3). Genes: fhs (SAMN05444370_101221, A0A1H3VNH8)
  (6S)-5,6,7,8-tetrahydrofolate + formate + ATP = (6R)-10-formyltetrahydrofolate + ADP + phosphate [RHEA:20221]
Member: methylenetetrahydrofolate dehydrogenase (NADP(+)) (EC 1.5.1.5); methenyltetrahydrofolate cyclohydrolase (EC 3.5.4.9). Genes: folD (SAMN05444370_107118, A0A1H4CKI0)
  (6R)-5,10-methylene-5,6,7,8-tetrahydrofolate + NADP(+) = (6R)-5,10-methenyltetrahydrofolate + NADPH [RHEA:22812]
  (6R)-5,10-methenyltetrahydrofolate + H2O = (6R)-10-formyltetrahydrofolate + H(+) [RHEA:23700]
